Organism: Vannielia litorea. Proteins placed by automatic annotation (unreviewed entries).

Sub-pathway: glutaryl-CoA from L-lysine
Step 6 of 6: dihydrolipoyllysine-residue succinyltransferase (EC 2.3.1.61). Genes: SAMN05444002_0386 (A0A1N6E6C4)
  N(6)-[(R)-dihydrolipoyl]-L-lysyl-[protein] + succinyl-CoA = N(6)-[(R)-S(8)-succinyldihydrolipoyl]-L-lysyl-[protein] + CoA [RHEA:15213]

Pathway: L-lysine degradation via saccharopine pathway (amino-acid degradation) in Vannielia litorea.
